One subsystem of EMBL GEMs Succinispira mobilis DSM 6222, a genome-scale metabolic model of Succinispira mobilis DSM 6222: 8 reactions and 8 genes.
The model file names no subsystems; reactions are grouped by the subsystem or pathway that their identifiers have in BiGG, VMH, KEGG or MetaCyc, so a group may be only a fragment of its pathway.

- L-Alanine ⇌ D-Alanine in the cytosol. Alanine racemase (EC 5.1.1.1), encoded by WP_019880103.1.
- 2-Oxoglutarate + L-Alanine ⇌ L-Glutamate + Pyruvate in the cytosol. L-alanine transaminase (EC 2.6.1.2), encoded by WP_019879346.1.
- 2-Oxoglutarate + L-Aspartate ⇌ L-Glutamate + Oxaloacetate in the cytosol. Aspartate transaminase (EC 2.6.1.1), encoded by WP_019879091.1 or WP_019879748.1.
- L-Alanine + Oxaloacetate ⇌ L-Aspartate + Pyruvate in the cytosol. E L-alanine-alpha-keto acid aminotransferase (EC 2.6.1.12), encoded by WP_019878456.1.
- L-Aspartate + ATP + Ammonium → AMP + L-Asparagine + H+ + Diphosphate in the cytosol. Asparagine synthetase (EC 6.3.1.1), encoded by WP_019879810.1.
- L-Asparagine + H2O → L-Aspartate + Ammonium in the cytosol. L-asparaginase (EC 3.5.1.38), encoded by WP_019879810.1.
- L-Aspartate + H2O + O2 → Hydrogen peroxide + Ammonium + Oxaloacetate in the cytosol. L-aspartate oxidase (EC 1.4.3.2), encoded by WP_019880130.1.
- L-Aspartate → Fumarate + Ammonium in the cytosol. L-aspartase (EC 4.3.1.1), encoded by WP_019879766.1.

Subsystem: Alanine and Aspartate Metabolism